Organism: Sorghum bicolor
Source: PlantRegMap
Method: promoter motif matches that lie in conserved elements or pass the FunTFBS conservation filter

Targets with a functional binding site (FunTFBS) (6):
Sobic.001G154450, Sobic.001G237500, Sobic.002G265800, Sobic.004G295300, Sobic.004G297500, Sobic.007G205900

Targets with a motif in a conserved element (50):
Sobic.004G326650, Sobic.005G040400, Sobic.007G137700, Sobic.001G382100, Sobic.002G355800, Sobic.006G086000, Sobic.003G275300, Sobic.K021600, Sobic.002G192500, Sobic.002G164833, Sobic.001G453250, Sobic.001G412300, Sobic.003G074000, Sobic.008G076900, Sobic.001G097000, Sobic.009G104600, Sobic.001G157800, Sobic.005G040000, Sobic.001G308700, Sobic.001G527550, Sobic.003G319000, Sobic.006G279700, Sobic.007G185400, Sobic.006G026200, Sobic.004G085100,
Sobic.003G322400, Sobic.002G034600, Sobic.003G226000, Sobic.009G256601, Sobic.005G039900, Sobic.002G253000, Sobic.005G110436, Sobic.006G178000, Sobic.001G098600, Sobic.005G067500, Sobic.010G178200, Sobic.006G224000, Sobic.006G062466, Sobic.005G130600, Sobic.005G040200, Sobic.006G038400, Sobic.003G273400, Sobic.002G082300, Sobic.010G072300, Sobic.009G225100, Sobic.010G255000, Sobic.007G180600, Sobic.008G171300, Sobic.001G389500, Sobic.007G195100

Regulon: Sobic.001G522700 targets
